# Activated Phosphatidylinositol 4,5-bisphosphate 3-kinase complex

Organism: Rattus norvegicus

## Subunits
Phosphatidylinositol 4,5-bisphosphate 3-kinase catalytic subunit alpha isoform (Pik3ca, UniProt A0A0G2K344), EC 2.7.1.153; 2.7.11.1. Phosphoinositide-3-kinase (PI3K) that phosphorylates PtdIns (Phosphatidylinositol), PtdIns4P (Phosphatidylinositol 4-phosphate) and PtdIns(4,5)P2 (Phosphatidylinositol 4,5-bisphosphate) to generate phosphatidylinositol 3,4,5-trisphosphate (PIP3) (By similarity). PIP3 plays a key role by recruiting PH domain-containing proteins to the membrane, including AKT1 and PDPK1, activating signaling cascades involved in cell growth, survival, proliferation, motility and morphology (By similarity). Participates in cellular signaling in response to various growth factors (By similarity). Involved in the activation of AKT1 upon stimulation by receptor tyrosine kinase ligands such as EGF, IGF1, VEGFA and PDGF (By similarity). Also involved in the activation of AKT1 upon stimulation by receptor tyrosine kinase ligand insulin (PubMed:20236230). Involved in signaling via insulin-receptor substrate (IRS) proteins (By similarity). Essential in endothelial cell migration during vascular development through VEGFA signaling, possibly by regulating RhoA activity (By similarity). Required for lymphatic vasculature development, possibly by binding to RAS and by activation by EGF and FGF2, but not by PDGF (By similarity). Regulates invadopodia formation through the PDPK1-AKT1 pathway (By similarity). Participates in cardiomyogenesis in embryonic stem cells through a AKT1 pathway (By similarity). Participates in vasculogenesis in embryonic stem cells through PDK1 and protein kinase C pathway (By similarity). Also has serine-protein kinase activity: phosphorylates PIK3R1 (p85alpha regulatory subunit), EIF4EBP1 and HRAS (By similarity). Plays a role in the positive regulation of phagocytosis and pinocytosis (By similarity).
p87 phosphoinositide 3-kinase gamma adapter protein (Pik3r6, UniProt A2TJT9)
Insulin receptor substrate 1 (Irs1, UniProt P35570). May mediate the control of various cellular processes by insulin. When phosphorylated by the insulin receptor binds specifically to various cellular proteins containing SH2 domains such as phosphatidylinositol 3-kinase p85 subunit or GRB2. Activates phosphatidylinositol 3-kinase when bound to the regulatory p85 subunit.
GTPase HRas (Hras, UniProt Q5RJJ8). Ras proteins bind GDP/GTP and possess intrinsic GTPase activity.

## Reactions catalysed
PIP2(16:0/16:0) => PIP3(16:0/16:0)

## Reactions it takes part in
Phosphatidylinositol 4,5-bisphosphate 3-kinase complex + GTPase HRas with GTP => Activated Phosphatidylinositol 4,5-bisphosphate 3-kinase complex